One subsystem of EMBL GEMs Ottowia thiooxydans DSM 14619, a genome-scale metabolic model of Ottowia thiooxydans DSM 14619: 19 reactions and 26 genes.
The model file names no subsystems; reactions are grouped by the subsystem or pathway that their identifiers have in BiGG, VMH, KEGG or MetaCyc, so a group may be only a fragment of its pathway.

1. 3-hydroxyisobutyryl-CoA hydrolase, EC 3.1.2.4
   H2O + (S)-3-Hydroxyisobutyryl-CoA -> CoA + H+ + 3-Hydroxy-2-methylpropanoate  (cytosol)
   Genes: WP_051237657.1

2. 3-hydroxyisobutyrate dehydrogenase, EC 1.1.1.35
   NAD+ + 3-Hydroxy-2-methylpropanoate -> H+ + NADH + (S)-Methylmalonate semialdehyde  (cytosol)
   Genes: WP_028601940.1 or WP_028604755.1

3. Acetolactate synthase, EC 2.2.1.6
   H+ + 2 Pyruvate -> (S)-2-Acetolactate + CO2  (cytosol)
   Genes: WP_028604069.1 and WP_028604070.1

4. Ketol-acid reductoisomerase (2,3-dihydroxy-3-methylbutanoate), EC 1.1.1.86
   (R)-2,3-Dihydroxy-3-methylbutanoate + NADP+ <-> (S)-2-Acetolactate + H+ + NADPH  (cytosol)
   Genes: WP_028604068.1

5. Acyl CoA dehydrogenase  isobutyryl CoA, EC 1.3.99.2
   O2 + 2 Isobutyryl-CoA -> 2 H2O + 2 2-Methylprop-2-enoyl-CoA  (cytosol)
   Genes: WP_028604416.1 or WP_051237375.1

6. Dihydroxy-acid dehydratase (2,3-dihydroxy-3-methylbutanoate), EC 4.2.1.9
   (R)-2,3-Dihydroxy-3-methylbutanoate -> 3-Methyl-2-oxobutanoate + H2O  (cytosol)
   Genes: WP_028601098.1 or WP_028602170.1

7. 2-isopropylmalate synthase, EC 2.3.3.13
   3-Methyl-2-oxobutanoate + Acetyl-CoA + H2O -> 3-Carboxy-3-hydroxy-4-methylpentanoate + CoA + H+  (cytosol)
   Genes: WP_028604064.1 or WP_028604065.1

8. 2-isopropylmalate hydratase, EC 4.2.1.33
   2-Isopropylmaleate + H2O <-> 3-Carboxy-3-hydroxy-4-methylpentanoate  (cytosol)
   Genes: WP_028603089.1 or (WP_028603069.1 and WP_028603070.1) or (WP_028603069.1 and WP_028604294.1) or (WP_028603087.1 and WP_028603089.1) or (WP_028604642.1 and WP_051237591.1)

9. Valine transaminase, EC 2.6.1.6
   2-Oxoglutarate + L-Valine <-> 3-Methyl-2-oxobutanoate + L-Glutamate  (cytosol)
   Genes: WP_028601443.1 or WP_036594270.1

10. Isoleucine transaminase, EC 2.6.1.42
   2-Oxoglutarate + L-Isoleucine <-> (S)-3-Methyl-2-oxopentanoate + L-Glutamate  (cytosol)
   Genes: WP_028601443.1 or WP_036594270.1

11. Leucine transaminase, EC 2.6.1.67
   2-Oxoglutarate + L-Leucine <-> 4-Methyl-2-oxopentanoate + L-Glutamate  (cytosol)
   Genes: WP_036594270.1

12. Leucine transaminase (irreversible), EC 2.6.1.67
   4-Methyl-2-oxopentanoate + L-Glutamate -> 2-Oxoglutarate + L-Leucine  (cytosol)
   Genes: WP_028601443.1

13. 3-isopropylmalate dehydrogenase, EC 1.1.1.85
   3-Carboxy-2-hydroxy-4-methylpentanoate + NAD+ -> 3-Carboxy-4-methyl-2-oxopentanoate + H+ + NADH  (cytosol)
   Genes: WP_028603085.1 or WP_028604576.1

14. 2-Oxo-4-methyl-3-carboxypentanoate decarboxylation, EC 1.1.1.85
   3-Carboxy-4-methyl-2-oxopentanoate + H+ -> 4-Methyl-2-oxopentanoate + CO2  (cytosol)
   Genes: none (spontaneous)

15. 3-isopropylmalate dehydratase, EC 4.2.1.33
   3-Carboxy-2-hydroxy-4-methylpentanoate <-> 2-Isopropylmaleate + H2O  (cytosol)
   Genes: WP_028603089.1 or (WP_028603069.1 and WP_028603070.1) or (WP_028603069.1 and WP_028604294.1) or (WP_028603087.1 and WP_028603089.1) or (WP_028604642.1 and WP_051237591.1)

16. L-threonine deaminase, EC 4.3.1.19
   L-Threonine -> 2-Oxobutanoate + Ammonium  (cytosol)
   Genes: WP_028604245.1 or WP_036593821.1 or WP_051237647.1

17. 2-aceto-2-hydroxybutanoate synthase, EC 2.2.1.6
   2-Oxobutanoate + H+ + Pyruvate -> (S)-2-Aceto-2-hydroxybutanoate + CO2  (cytosol)
   Genes: WP_028604069.1 and WP_028604070.1

18. Ketol-acid reductoisomerase (2-Acetolactate), EC 1.1.1.86
   (S)-2-Aceto-2-hydroxybutanoate + H+ + NADPH <-> (R)-2,3-Dihydroxy-3-methylpentanoate + NADP+  (cytosol)
   Genes: WP_028604068.1

19. Dihydroxy-acid dehydratase (2,3-dihydroxy-3-methylpentanoate), EC 4.2.1.9
   (R)-2,3-Dihydroxy-3-methylpentanoate -> (S)-3-Methyl-2-oxopentanoate + H2O  (cytosol)
   Genes: WP_028601098.1 or WP_028602170.1

Genes: WP_051237657.1, WP_028604069.1, WP_028604070.1, WP_028604416.1, WP_051237375.1, WP_028601098.1, WP_028602170.1, WP_028601940.1, WP_028604755.1, WP_028601443.1, WP_036594270.1, WP_028603085.1, WP_028604576.1, WP_028603089.1, WP_028603069.1, WP_028603070.1, WP_028604294.1, WP_028603087.1, WP_028604642.1, WP_051237591.1, WP_028604064.1, WP_028604065.1, WP_028604068.1, WP_028604245.1, WP_036593821.1, WP_051237647.1

Subsystem: Valine, leucine, and isoleucine metabolism